Pathway: Aminobenzoate degradation - Pedobacter sp. KBS0701
KEGG pathway pek00627
Organism: Pedobacter sp. KBS0701 (Prokaryotes > Bacteria > Bacteroidota > Pedobacter)
Derived from the reference map by orthology, which does not show that the pathway is active here.
Class: Metabolism > Xenobiotics biodegradation and metabolism

Reactions
- Benzoyl phosphate => Benzoate. Benzoyl phosphate + H2O <=> Benzoate + Orthophosphate (R01421, EC 3.6.1.7). Catalysed by acylphosphatase: FFJ24_019475.
- Parathion => Paraoxon. Parathion + [Reduced NADPH---hemoprotein reductase] + Oxygen <=> Paraoxon + [Oxidized NADPH---hemoprotein reductase] + Sulfur + H2O (R05259, EC 1.14.14.1). Catalysed by cytochrome P450 / NADPH-cytochrome P450 reductase: FFJ24_004595.
- Phenol => 4-Hydroxybenzoate. 4-Hydroxybenzoate <=> Phenol + CO2 (R01238, EC 4.1.1.61). Catalysed by flavin prenyltransferase: FFJ24_012440.
